One CAZy family.
Known Activities: Dol-P-Man: protein α-mannosyltransferase (EC 2.4.1.109)
Mechanism: Inverting
3D Structure Status: GT-C

Characterized enzymes:
protein O-mannosyltransferase (Pmt;cg1014), EC 2.4.1.109 - Corynebacterium glutamicum ATCC 13032; GenBank BAB98283.1; UniProt Q8NRZ6
protein O-mannosyltransferase (Rv1002c), EC 2.4.1.109 - Mycobacterium tuberculosis H37Rv; GenBank CAB08157.1; UniProt P9WN05
protein O-mannosyltransferase A (PmtA), EC 2.4.1.109 - Aspergillus awamori; GenBank AAK77607.1; UniProt Q96VV1
Dol-P-Man: protein O-mannosyltransferase 1 (Pmt1;AFUA_3G06450;Afu3g06450), EC 2.4.1.109 - Aspergillus fumigatus Af293; GenBank EAL92923.1; UniProt Q4WWN0
protein mannosyltransferase (Pmt6), EC 2.4.1.109 - Candida albicans; GenBank AAF16867.1; UniProt Q9UVB5
dolichyl-phosphate-mannose-protein mannosyltransferase 1 (Pmt1;CaO19.5171), EC 2.4.1.109 - Candida albicans SC5314; GenBank AAC31119.1; UniProt O74189
protein O-mannosyltransferase (Pmt4), EC 2.4.1.109 - Cryptococcus neoformans var. grubii; GenBank ABG57096.1; UniProt A3E242
protein O-mannosyltransferase 2 (POMT2), EC 2.4.1.109 - Homo sapiens; GenBank AAF14118.1; UniProt Q59GJ5, Q6AHY3, Q9UKY4
protein O-mannosyl-transferase 1 (POMT1), EC 2.4.1.109 - Homo sapiens; GenBank AAD41246.1; UniProt A0A140VKE0, A0A1V1FTP4, B4DEA0, B4DI80, B4DSA5, B4DTW4, B4DU61, B4DWD8, B4E075, Q59FN0, Q5JT04, Q9Y6A1
protein O-mannosyltransferase 2 (POMT2), EC 2.4.1.109 - Mus musculus; GenBank AAM12047.1; UniProt Q6P5C1, Q8BGQ4
protein O-mannosyltransferase 2 (Pomt2), EC 2.4.1.109 - Rattus norvegicus; GenBank BAE97674.1; UniProt A0A9K3Y6U6, Q14U74
protein O-mannosyltransferase 1 (Pomt1), EC 2.4.1.109 - Rattus norvegicus; GenBank AAG53461.1; UniProt A6JU44, Q99PR0
Dol-P-Man: protein mannosyltransferase 6 (Pmt6;YGR199w;G7722), EC 2.4.1.109 - Saccharomyces cerevisiae S288c; GenBank CAA88992.1; UniProt P42934
Dol-P-Man: protein mannosyltransferase 2 (Pmt2;YAL023c;FUN25), EC 2.4.1.109 - Saccharomyces cerevisiae S288c; GenBank AAC04934.2; UniProt P31382; PDB 6P28
Dol-P-Man: protein mannosyltransferase 3 (Pmt3;YOR321w;O6148), EC 2.4.1.109 - Saccharomyces cerevisiae S288c; GenBank CAA58728.1; UniProt P47190
Dol-P-Man: protein mannosyltransferase 1 (Pmt1;YDL095W;D2390), EC 2.4.1.109 - Saccharomyces cerevisiae S288c; GenBank AAA02928.1; UniProt P33775; PDB 6P25, 6P2R
Dol-P-Man: protein mannosyltransferase 4 (Pmt4;YJR143c;J2176), EC 2.4.1.109 - Saccharomyces cerevisiae S288c; GenBank CAA58729.1; UniProt P46971; PDB 9E61, 9E6I, 9E6V, 9E79, 9E7A, 9FD0
Dol-P-Man: protein mannosyltransferase 5 (Pmt5;YDL093w;D2399), EC 2.4.1.109 - Saccharomyces cerevisiae S288c; GenBank CAA63414.1; UniProt P52867
Dol-P-Man: protein mannosyltransferase 7 (Pmt7;D9740.4;YDR307w), EC 2.4.1.109 - Saccharomyces cerevisiae S288c; GenBank AAB64743.1; UniProt Q06644
protein O-mannosyltransferase (Ogm4;Oma4;SPBC16C6.09), EC 2.4.1.109 - Schizosaccharomyces pombe 972h-; GenBank CAA16916.1; UniProt O42933
protein O-mannosyltransferase (Ogm1;Oma1;SPAC22A12.07C), EC 2.4.1.109 - Schizosaccharomyces pombe 972h-; GenBank CAB16577.1; UniProt O13898
protein O-mannosyltransferase (Ogm2;Oma2;SPAPB1E7.09), EC 2.4.1.109 - Schizosaccharomyces pombe 972h-; GenBank CAC36926.1; UniProt Q9C100
protein O-mannosyltransferase (Pomt1;Pmt1), EC 2.4.1.109 - Trichoderma reesei RUTC-30; GenBank AAP05785.1; UniProt Q6R3M9, Q870E9

Together, these records describe GlycosylTransferase family GT39.